# Valine, leucine and isoleucine degradation - Prescottella equi
KEGG pathway req00280
Organism: Prescottella equi (Prokaryotes > Bacteria > Actinomycetota > Prescottella)
The steps and any description are KEGG's general ones. This genome's genes are matched to them by orthology.
Class: Metabolism > Amino acid metabolism

Propanoyl-CoA metabolism, propanoyl-CoA => succinyl-CoA (module M00741, complete in this genome):
Step 1: Propanoyl-CoA => (S)-Methylmalonyl-CoA. ATP + Propanoyl-CoA + HCO3- <=> ADP + Orthophosphate + (S)-Methylmalonyl-CoA (R01859, EC 6.4.1.3). Catalysed by acetyl-CoA/propionyl-CoA/long-chain acyl-CoA carboxylase, biotin carboxylase, biotin carboxyl carrier protein: accA (REQ_33920); acetyl-CoA/propionyl-CoA carboxylase carboxyl transferase subunit: accd6 (REQ_28980); propionyl-CoA/long-chain acyl-CoA carboxylase carboxyl transferase subunit: REQ_33850; acyl-CoA carboxylase epsilon subunit: REQ_33860.
Step 2: (S)-Methylmalonyl-CoA <=> (R)-Methylmalonyl-CoA. (R)-Methylmalonyl-CoA <=> (S)-Methylmalonyl-CoA (R02765, EC 5.1.99.1). Catalysed by methylmalonyl-CoA/ethylmalonyl-CoA epimerase: REQ_17690.
Step 3: (R)-Methylmalonyl-CoA <=> Succinyl-CoA (R00833, EC 5.4.99.2). Catalysed by methylmalonyl-CoA mutase: mutA (REQ_22660), mutB (REQ_22670).

Leucine degradation, leucine => acetoacetate + acetyl-CoA (module M00036, partly present):
Step 1: L-Leucine <=> 4-Methyl-2-oxopentanoate. L-Leucine + 2-Oxoglutarate <=> 4-Methyl-2-oxopentanoate + L-Glutamate (R01090, EC 2.6.1.42). Catalysed by branched-chain amino acid aminotransferase: ilvE (REQ_28380), REQ_39640.
Step 2: 4-Methyl-2-oxopentanoate + Enzyme N6-(lipoyl)lysine => [Dihydrolipoyllysine-residue (2-methylpropanoyl)transferase] S-(3-methylbutanoyl)dihydrolipoyllysine. 4-Methyl-2-oxopentanoate + Thiamin diphosphate <=> 3-Methyl-1-hydroxybutyl-ThPP + CO2 (R07601, EC 1.2.4.4). Catalysed by 2-oxoisovalerate dehydrogenase E1 component subunit alpha: REQ_16950; 2-oxoisovalerate dehydrogenase E1 component subunit beta: REQ_16940. Then: 3-Methyl-1-hydroxybutyl-ThPP + Enzyme N6-(lipoyl)lysine <=> [Dihydrolipoyllysine-residue (2-methylpropanoyl)transferase] S-(3-methylbutanoyl)dihydrolipoyllysine + Thiamin diphosphate (R07602, EC 1.2.4.4). Catalysed by 2-oxoisovalerate dehydrogenase E1 component subunit alpha: REQ_16950; 2-oxoisovalerate dehydrogenase E1 component subunit beta: REQ_16940.
Step 3: [Dihydrolipoyllysine-residue (2-methylpropanoyl)transferase] S-(3-methylbutanoyl)dihydrolipoyllysine => 3-Methylbutanoyl-CoA + Enzyme N6-(dihydrolipoyl)lysine. 3-Methylbutanoyl-CoA + Enzyme N6-(dihydrolipoyl)lysine <=> CoA + [Dihydrolipoyllysine-residue (2-methylpropanoyl)transferase] S-(3-methylbutanoyl)dihydrolipoyllysine (R04097, EC 2.3.1.168). Catalysed by 2-oxoisovalerate dehydrogenase E2 component (dihydrolipoyl transacylase): REQ_16930.
Step 4: Enzyme N6-(dihydrolipoyl)lysine => Enzyme N6-(lipoyl)lysine. Enzyme N6-(dihydrolipoyl)lysine + NAD+ <=> Enzyme N6-(lipoyl)lysine + NADH + H+ (R07618, EC 1.8.1.4). Catalysed by dihydrolipoyl dehydrogenase: REQ_38520.
Step 5: From the product of step 3: 3-Methylbutanoyl-CoA => 3-Methylcrotonyl-CoA. 3-Methylbutanoyl-CoA + FAD <=> 3-Methylcrotonyl-CoA + FADH2 (R04095, EC 1.3.8.7). Catalysed by acyl-CoA dehydrogenase: REQ_00920, REQ_17160, REQ_18900, REQ_32560, REQ_36580, REQ_41520, REQ_46660.
Step 6: 3-Methylcrotonyl-CoA => 3-Methylglutaconyl-CoA. ATP + 3-Methylcrotonyl-CoA + HCO3- <=> ADP + Orthophosphate + 3-Methylglutaconyl-CoA (R04138, EC 6.4.1.4). Catalysed by 3-methylcrotonyl-CoA carboxylase alpha subunit: accA (REQ_36030); 3-methylcrotonyl-CoA carboxylase beta subunit: REQ_36040.
Step 7: 3-Methylglutaconyl-CoA <=> (S)-3-Hydroxy-3-methylglutaryl-CoA. Reaction R02085. No gene is listed for this step.
Step 8: (S)-3-Hydroxy-3-methylglutaryl-CoA => Acetoacetate. (S)-3-Hydroxy-3-methylglutaryl-CoA <=> Acetyl-CoA + Acetoacetate (R01360, EC 4.1.3.4). Catalysed by hydroxymethylglutaryl-CoA lyase: REQ_15320.

Further reactions:
3-Methyl-2-oxobutanoic acid + Thiamin diphosphate => 2-Methyl-1-hydroxypropyl-ThPP. 3-Methyl-2-oxobutanoic acid + Thiamin diphosphate <=> 2-Methyl-1-hydroxypropyl-ThPP + CO2 (R07599, EC 1.2.4.4). Catalysed by 2-oxoisovalerate dehydrogenase E1 component subunit alpha: REQ_16950; 2-oxoisovalerate dehydrogenase E1 component subunit beta: REQ_16940.
2-Methyl-1-hydroxypropyl-ThPP + Enzyme N6-(lipoyl)lysine <=> [Dihydrolipoyllysine-residue (2-methylpropanoyl)transferase] S-(2-methylpropanoyl)dihydrolipoyllysine + Thiamin diphosphate (R07600, EC 1.2.4.4). Catalysed by 2-oxoisovalerate dehydrogenase E1 component subunit alpha: REQ_16950; 2-oxoisovalerate dehydrogenase E1 component subunit beta: REQ_16940.
(S)-3-Methyl-2-oxopentanoic acid + Thiamin diphosphate => 2-Methyl-1-hydroxybutyl-ThPP. (S)-3-Methyl-2-oxopentanoic acid + Thiamin diphosphate <=> 2-Methyl-1-hydroxybutyl-ThPP + CO2 (R07603, EC 1.2.4.4). Catalysed by 2-oxoisovalerate dehydrogenase E1 component subunit alpha: REQ_16950; 2-oxoisovalerate dehydrogenase E1 component subunit beta: REQ_16940.
Enzyme N6-(lipoyl)lysine + 2-Methyl-1-hydroxybutyl-ThPP => [Dihydrolipoyllysine-residue (2-methylpropanoyl)transferase] S-(2-methylbutanoyl)dihydrolipoyllysine + Thiamin diphosphate. 2-Methyl-1-hydroxybutyl-ThPP + Enzyme N6-(lipoyl)lysine <=> [Dihydrolipoyllysine-residue (2-methylpropanoyl)transferase] S-(2-methylbutanoyl)dihydrolipoyllysine + Thiamin diphosphate (R07604, EC 1.2.4.4). Catalysed by 2-oxoisovalerate dehydrogenase E1 component subunit alpha: REQ_16950; 2-oxoisovalerate dehydrogenase E1 component subunit beta: REQ_16940.
[Dihydrolipoyllysine-residue (2-methylpropanoyl)transferase] S-(2-methylbutanoyl)dihydrolipoyllysine => (S)-2-Methylbutanoyl-CoA + Enzyme N6-(dihydrolipoyl)lysine. (S)-2-Methylbutanoyl-CoA + Enzyme N6-(dihydrolipoyl)lysine <=> CoA + [Dihydrolipoyllysine-residue (2-methylpropanoyl)transferase] S-(2-methylbutanoyl)dihydrolipoyllysine (R03174, EC 2.3.1.168). Catalysed by 2-oxoisovalerate dehydrogenase E2 component (dihydrolipoyl transacylase): REQ_16930.
(S)-2-Methylbutanoyl-CoA => 2-Methylbut-2-enoyl-CoA. (S)-2-Methylbutanoyl-CoA + Acceptor <=> 2-Methylbut-2-enoyl-CoA + Reduced acceptor (R03172, EC 1.3.8.5, 1.3.8.7). Catalysed by acyl-CoA dehydrogenase: REQ_00920, REQ_17160, REQ_18900, REQ_32560, REQ_36580, REQ_41520, REQ_46660; short-chain 2-methylacyl-CoA dehydrogenase: REQ_36020.
2-Methylbut-2-enoyl-CoA => (2S,3S)-3-Hydroxy-2-methylbutanoyl-CoA. (2S,3S)-3-Hydroxy-2-methylbutanoyl-CoA <=> 2-Methylbut-2-enoyl-CoA + H2O (R04204, EC 4.2.1.17). Catalysed by enoyl-CoA hydratase: REQ_14300, REQ_17200, REQ_31830; 3-hydroxyacyl-CoA dehydrogenase / enoyl-CoA hydratase / 3-hydroxybutyryl-CoA epimerase: REQ_03780.
(2S,3S)-3-Hydroxy-2-methylbutanoyl-CoA <=> 2-Methylacetoacetyl-CoA. (2S,3S)-3-Hydroxy-2-methylbutanoyl-CoA + NAD+ <=> 2-Methylacetoacetyl-CoA + NADH + H+ (R04203, EC 1.1.1.35). Catalysed by 3-hydroxyacyl-CoA dehydrogenase / enoyl-CoA hydratase / 3-hydroxybutyryl-CoA epimerase: REQ_03780.
2-Methylacetoacetyl-CoA => Propanoyl-CoA + Acetyl-CoA. Propanoyl-CoA + Acetyl-CoA <=> CoA + 2-Methylacetoacetyl-CoA (R00927, EC 2.3.1.16). Catalysed by acetyl-CoA acyltransferase: REQ_07060, REQ_07230, REQ_07320, REQ_14930, REQ_20530, REQ_42640, REQ_43680, REQ_43700.
Acetyl-CoA <=> Acetoacetyl-CoA. 2 Acetyl-CoA <=> CoA + Acetoacetyl-CoA (R00238, EC 2.3.1.16, 2.3.1.9). Catalysed by acetyl-CoA C-acetyltransferase: REQ_03770, REQ_07270, REQ_12790, REQ_17700, REQ_21310, REQ_33610, REQ_41010, REQ_43150; acetyl-CoA acyltransferase: REQ_07060, REQ_07230, REQ_07320, REQ_14930, REQ_20530, REQ_42640, REQ_43680, REQ_43700.
[Dihydrolipoyllysine-residue (2-methylpropanoyl)transferase] S-(2-methylpropanoyl)dihydrolipoyllysine => 2-Methylpropanoyl-CoA + Enzyme N6-(dihydrolipoyl)lysine. 2-Methylpropanoyl-CoA + Enzyme N6-(dihydrolipoyl)lysine <=> CoA + [Dihydrolipoyllysine-residue (2-methylpropanoyl)transferase] S-(2-methylpropanoyl)dihydrolipoyllysine (R02662, EC 2.3.1.168). Catalysed by 2-oxoisovalerate dehydrogenase E2 component (dihydrolipoyl transacylase): REQ_16930.
2-Methylpropanoyl-CoA => 2-Methylprop-2-enoyl-CoA. 2-Methylpropanoyl-CoA + Acceptor <=> 2-Methylprop-2-enoyl-CoA + Reduced acceptor (R02661, EC 1.3.8.5, 1.3.8.7). Catalysed by acyl-CoA dehydrogenase: REQ_00920, REQ_17160, REQ_18900, REQ_32560, REQ_36580, REQ_41520, REQ_46660; short-chain 2-methylacyl-CoA dehydrogenase: REQ_36020.
2-Methylprop-2-enoyl-CoA => (S)-3-Hydroxyisobutyryl-CoA. 2-Methylprop-2-enoyl-CoA + H2O <=> (S)-3-Hydroxyisobutyryl-CoA (R04224, EC 4.2.1.17). Catalysed by enoyl-CoA hydratase: REQ_14300, REQ_17200, REQ_31830; 3-hydroxyacyl-CoA dehydrogenase / enoyl-CoA hydratase / 3-hydroxybutyryl-CoA epimerase: REQ_03780.
(S)-3-Hydroxyisobutyrate <=> (S)-Methylmalonate semialdehyde. (S)-3-Hydroxyisobutyrate + NAD+ <=> (S)-Methylmalonate semialdehyde + NADH + H+ (R05066, EC 1.1.1.31). Catalysed by 3-hydroxyisobutyrate dehydrogenase: REQ_01120, REQ_17190.
(S)-Methylmalonate semialdehyde => Methylmalonate. (S)-Methylmalonate semialdehyde + NAD+ + H2O <=> Methylmalonate + NADH + H+ (R03869, EC 1.2.1.3). Catalysed by aldehyde dehydrogenase (NAD+): REQ_13770, REQ_36910, REQ_41210.
3-Methylcrotonyl-CoA <=> 3-Hydroxyisovaleryl-CoA. 3-Hydroxyisovaleryl-CoA <=> 3-Methylcrotonyl-CoA + H2O (R04137, EC 4.2.1.17). Catalysed by enoyl-CoA hydratase: REQ_14300, REQ_17200, REQ_31830; 3-hydroxyacyl-CoA dehydrogenase / enoyl-CoA hydratase / 3-hydroxybutyryl-CoA epimerase: REQ_03780.
Acetoacetate <=> Acetoacetyl-CoA. Succinyl-CoA + Acetoacetate <=> Succinate + Acetoacetyl-CoA (R00410, EC 2.8.3.5). Catalysed by 3-oxoacid CoA-transferase subunit A: REQ_10650, scoA (REQ_33550), REQ_44240; 3-oxoacid CoA-transferase subunit B: REQ_10640, scoB (REQ_33540), REQ_44230.
Acetoacetate => Acetoacetyl-CoA. ATP + Acetoacetate + CoA <=> AMP + Diphosphate + Acetoacetyl-CoA (R01357, EC 6.2.1.16). Catalysed by acetoacetyl-CoA synthetase: REQ_35990.
L-Valine <=> 3-Methyl-2-oxobutanoic acid. L-Valine + 2-Oxoglutarate <=> 3-Methyl-2-oxobutanoic acid + L-Glutamate (R01214, EC 2.6.1.42). Catalysed by branched-chain amino acid aminotransferase: ilvE, REQ_39640.
2-Methyl-3-oxopropanoate => Propanoyl-CoA. 2-Methyl-3-oxopropanoate + CoA + NAD+ <=> Propanoyl-CoA + CO2 + NADH + H+ (R00922, EC 1.2.1.27). Catalysed by malonate-semialdehyde dehydrogenase (acetylating) / methylmalonate-semialdehyde dehydrogenase: REQ_01100, mmsA (REQ_17150).
L-Isoleucine <=> (S)-3-Methyl-2-oxopentanoic acid. L-Isoleucine + 2-Oxoglutarate <=> (S)-3-Methyl-2-oxopentanoic acid + L-Glutamate (R02199, EC 2.6.1.42). Catalysed by branched-chain amino acid aminotransferase: ilvE, REQ_39640.
L-3-Aminoisobutanoate <=> (S)-Methylmalonate semialdehyde. L-3-Aminoisobutanoate + 2-Oxoglutarate <=> (S)-Methylmalonate semialdehyde + L-Glutamate (R04188, EC 2.6.1.22). Catalysed by 4-aminobutyrate aminotransferase / (S)-3-amino-2-methylpropionate transaminase / 5-aminovalerate transaminase: gabT (REQ_17770).

Modules complete in this genome:
Propanoyl-CoA metabolism, propanoyl-CoA => succinyl-CoA (M00741)
